Nitrogen metabolism in Sphingopyxis indica DS15
Subsystem of EMBL GEMs Sphingopyxis indica DS15, a genome-scale metabolic model of Sphingopyxis indica DS15. It holds 7 reactions and 4 genes.
The model file names no subsystems; reactions are grouped by the subsystem or pathway that their identifiers have in BiGG, VMH, KEGG or MetaCyc, so a group may be only a fragment of its pathway.

- Allantoin + H2O -> Allantoate + H+ in the cytosol. Allantoinase (EC 3.5.2.5), encoded by WP_089215231.1.
- CO2 + 5,10-Methylenetetrahydrofolate + NADH + Ammonium -> Glycine + NAD+ + 5,6,7,8-Tetrahydrofolate in the cytosol. GLYCL 2 (EC 2.1.2.10), encoded by WP_089215046.1.
- CO2 + H2O <-> Carbonic acid in the cytosol. Carboxylic acid dissociation, encoded by WP_089214608.1.
- 2 H+ + Nitrate + 2 Reduced ferredoxin -> H2O + Nitrite + 2 Oxidized ferredoxin in the cytosol. Ferredoxin-nitrate reductase (EC 1.7.7.2), encoded by WP_089214283.1.
- Menaquinol 8 [cytosol] + Nitrate [periplasm] -> Menaquinone 8 [cytosol] + H2O [periplasm] + Nitrite [periplasm]. Nitrate reductase (Menaquinol-8) (periplasm) (EC 1.7.99.4), no gene assigned.
- 3 Menaquinol 8 [cytosol] + 2 H+ [periplasm] + Nitrite [periplasm] -> 3 Menaquinone 8 [cytosol] + 2 H2O [periplasm] + Ammonium [periplasm]. Nitrite Reductase (Menaquinole-8, periplasm), no gene assigned.
- 2 H+ + H2O + (-)-Ureidoglycolate -> CO2 + Glyoxylate + 2 Ammonium in the cytosol. Ureidoglycolate hydrolase (EC 3.5.3.19), no gene assigned.